Isoleucine, leucine, valine biosynthesis in Robiginitalea biformata HTCC2501

Genome GCF_000024125.1 (Bacteroidota); 10 of 11 orthologous groups present.

- IlvA, Threonine deaminase (COG1171; EC 4.3.1.19): RB2501_RS04675 (WP_015753602.1, 324 aa)
  L-threonine = 2-oxobutanoate + NH4(+)
- IlvB, Acetolactate synthase large subunit (COG0028; EC 2.2.1.6): RB2501_RS10770 (WP_015754846.1, 577 aa)
  2 pyruvate + H(+) = (2S)-2-acetolactate + CO2
- IlvH, Acetolactate synthase small subunit (COG0440; EC 2.2.1.6): RB2501_RS10775 (WP_015754847.1, 175 aa)
  2 pyruvate + H(+) = (2S)-2-acetolactate + CO2
- IlvC, Ketol-acid reductoisomerase (COG0059; EC 1.1.1.86): RB2501_RS10780 (WP_015754848.1, 491 aa)
  (1) (2R)-2,3-dihydroxy-3-methylbutanoate + NADP(+) = (2S)-2-acetolactate + NADPH + H(+). (2) (2R,3R)-2,3-dihydroxy-3-methylpentanoate + NADP(+) = (S)-2-ethyl-2-hydroxy-3-oxobutanoate + NADPH + H(+)
- IlvD, Dihydroxyacid dehydratase (COG0129; EC 4.2.1.9): RB2501_RS10765 (WP_015754845.1, 558 aa), RB2501_RS13925 (WP_015755498.1, 583 aa)
  (2R)-2,3-dihydroxy-3-methylbutanoate = 3-methyl-2-oxobutanoate + H2O
- LeuA, Isopropylmalate synthase (COG0119; EC 2.3.3.13): RB2501_RS07855 (WP_041327079.1, 288 aa), RB2501_RS10795 (WP_015754851.1, 505 aa), RB2501_RS12075 (WP_015755121.1, 390 aa)
  3-methyl-2-oxobutanoate + acetyl-CoA + H2O = (2S)-2-isopropylmalate + CoA + H(+)
- LeuC, 3-isopropylmalate dehydratase large subunit (COG0065; EC 4.2.1.33): RB2501_RS10805 (WP_015754853.1, 469 aa)
  (2R,3S)-3-isopropylmalate = (2S)-2-isopropylmalate
- LeuD, 3-isopropylmalate dehydratase small subunit (COG0066; EC 4.2.1.33): RB2501_RS10800 (WP_015754852.1, 198 aa)
  (2R,3S)-3-isopropylmalate = (2S)-2-isopropylmalate
- IlvE, Branched-chain amino acid aminotransferase (COG0115; EC 2.6.1.42): RB2501_RS07235 (WP_015754112.1, 285 aa), RB2501_RS07685 (WP_015754203.1, 355 aa), RB2501_RS10050 (WP_015754690.1, 283 aa)
  L-leucine + 2-oxoglutarate = 4-methyl-2-oxopentanoate + L-glutamate
- AspB, Alanine aminotransferase (COG0436; EC 2.6.1.2): RB2501_RS03030 (WP_015753263.1, 382 aa), RB2501_RS14780 (WP_015755673.1, 399 aa), RB2501_RS15050 (WP_015755729.1, 395 aa), RB2501_RS15410 (WP_015755805.1, 390 aa)
  L-alanine + 2-oxoglutarate = pyruvate + L-glutamate
Not found in this genome: TyrB (COG1448)
